Transport, extracellular in Coprococcus comes ERR1022427 (part 2 of 2)
Subsystem of AGORA2 Coprococcus comes ERR1022427, a genome-scale metabolic model of Coprococcus comes ERR1022427, version 2.01. It holds 135 reactions and 106 genes.

58. Transport of Glycylleucine by the Apical Pept1 Amino Acid Transporters (GLYLEUPEPT1tc)
   Glycylleucine [extracellular space] + H+ [extracellular space] -> Glycylleucine [cytosol] + H+ [cytosol]
   Genes: (ERR1022427.contigs.RAST.CDS.862 or ERR1022427.contigs.RAST.CDS.2228 or ERR1022427.contigs.RAST.CDS.730 or ERR1022427.contigs.RAST.CDS.3205 or ERR1022427.contigs.RAST.CDS.2116) or (ERR1022427.contigs.RAST.CDS.860 or ERR1022427.contigs.RAST.CDS.2230 or ERR1022427.contigs.RAST.CDS.732 or ERR1022427.contigs.RAST.CDS.3207) or (ERR1022427.contigs.RAST.CDS.3206 or ERR1022427.contigs.RAST.CDS.861 or ERR1022427.contigs.RAST.CDS.731 or ERR1022427.contigs.RAST.CDS.2117 or ERR1022427.contigs.RAST.CDS.2229) or (ERR1022427.contigs.RAST.CDS.3204 or ERR1022427.contigs.RAST.CDS.2232 or ERR1022427.contigs.RAST.CDS.858 or ERR1022427.contigs.RAST.CDS.734 or ERR1022427.contigs.RAST.CDS.2120)

59. Glycyl-L-methionine transport via ABC system (GLYMETabc)
   ATP [cytosol] + Glycyl-L-methionine [extracellular space] + H2O [cytosol] -> ADP [cytosol] + Glycyl-L-methionine [cytosol] + H+ [cytosol] + phosphate [cytosol]
   Genes: (ERR1022427.contigs.RAST.CDS.862 or ERR1022427.contigs.RAST.CDS.3205 or ERR1022427.contigs.RAST.CDS.2116 or ERR1022427.contigs.RAST.CDS.2228 or ERR1022427.contigs.RAST.CDS.730) or (ERR1022427.contigs.RAST.CDS.3207 or ERR1022427.contigs.RAST.CDS.2230 or ERR1022427.contigs.RAST.CDS.860 or ERR1022427.contigs.RAST.CDS.732) or (ERR1022427.contigs.RAST.CDS.2229 or ERR1022427.contigs.RAST.CDS.2117 or ERR1022427.contigs.RAST.CDS.3206 or ERR1022427.contigs.RAST.CDS.861 or ERR1022427.contigs.RAST.CDS.731) or (ERR1022427.contigs.RAST.CDS.858 or ERR1022427.contigs.RAST.CDS.734 or ERR1022427.contigs.RAST.CDS.2120 or ERR1022427.contigs.RAST.CDS.2232 or ERR1022427.contigs.RAST.CDS.3204)

60. Glycyl-L-phenylalanine transport via ABC system (GLYPHEabc)
   ATP [cytosol] + Glycylphenylalanine [extracellular space] + H2O [cytosol] -> ADP [cytosol] + Glycylphenylalanine [cytosol] + H+ [cytosol] + phosphate [cytosol]
   Genes: (ERR1022427.contigs.RAST.CDS.730 or ERR1022427.contigs.RAST.CDS.2228 or ERR1022427.contigs.RAST.CDS.2116 or ERR1022427.contigs.RAST.CDS.3205 or ERR1022427.contigs.RAST.CDS.862) or (ERR1022427.contigs.RAST.CDS.860 or ERR1022427.contigs.RAST.CDS.2230 or ERR1022427.contigs.RAST.CDS.732 or ERR1022427.contigs.RAST.CDS.3207) or (ERR1022427.contigs.RAST.CDS.2229 or ERR1022427.contigs.RAST.CDS.2117 or ERR1022427.contigs.RAST.CDS.731 or ERR1022427.contigs.RAST.CDS.861 or ERR1022427.contigs.RAST.CDS.3206) or (ERR1022427.contigs.RAST.CDS.858 or ERR1022427.contigs.RAST.CDS.734 or ERR1022427.contigs.RAST.CDS.2120 or ERR1022427.contigs.RAST.CDS.2232 or ERR1022427.contigs.RAST.CDS.3204)

61. Glycyl-L-proline transport via ABC system (GLYPROabc)
   ATP [cytosol] + Glycylproline [extracellular space] + H2O [cytosol] -> ADP [cytosol] + Glycylproline [cytosol] + H+ [cytosol] + phosphate [cytosol]
   Genes: (ERR1022427.contigs.RAST.CDS.2228 or ERR1022427.contigs.RAST.CDS.730 or ERR1022427.contigs.RAST.CDS.2116 or ERR1022427.contigs.RAST.CDS.3205 or ERR1022427.contigs.RAST.CDS.862) or (ERR1022427.contigs.RAST.CDS.2230 or ERR1022427.contigs.RAST.CDS.732 or ERR1022427.contigs.RAST.CDS.860 or ERR1022427.contigs.RAST.CDS.3207) or (ERR1022427.contigs.RAST.CDS.2117 or ERR1022427.contigs.RAST.CDS.2229 or ERR1022427.contigs.RAST.CDS.731 or ERR1022427.contigs.RAST.CDS.3206 or ERR1022427.contigs.RAST.CDS.861) or (ERR1022427.contigs.RAST.CDS.858 or ERR1022427.contigs.RAST.CDS.734 or ERR1022427.contigs.RAST.CDS.2120 or ERR1022427.contigs.RAST.CDS.3204 or ERR1022427.contigs.RAST.CDS.2232)

62. Glycyl-L-tyrosine transport via ABC system (GLYTYRabc)
   ATP [cytosol] + Glycyl-L-tyrosine [extracellular space] + H2O [cytosol] -> ADP [cytosol] + Glycyl-L-tyrosine [cytosol] + H+ [cytosol] + phosphate [cytosol]
   Genes: (ERR1022427.contigs.RAST.CDS.2116 or ERR1022427.contigs.RAST.CDS.3205 or ERR1022427.contigs.RAST.CDS.2228 or ERR1022427.contigs.RAST.CDS.730 or ERR1022427.contigs.RAST.CDS.862) or (ERR1022427.contigs.RAST.CDS.2230 or ERR1022427.contigs.RAST.CDS.860 or ERR1022427.contigs.RAST.CDS.732 or ERR1022427.contigs.RAST.CDS.3207) or (ERR1022427.contigs.RAST.CDS.2229 or ERR1022427.contigs.RAST.CDS.2117 or ERR1022427.contigs.RAST.CDS.731 or ERR1022427.contigs.RAST.CDS.3206 or ERR1022427.contigs.RAST.CDS.861) or (ERR1022427.contigs.RAST.CDS.2232 or ERR1022427.contigs.RAST.CDS.3204 or ERR1022427.contigs.RAST.CDS.2120 or ERR1022427.contigs.RAST.CDS.734 or ERR1022427.contigs.RAST.CDS.858)

63. glycine reversible transport via sodium symport (GLYt4r)
   Glycine [extracellular space] + Sodium [extracellular space] <-> Glycine [cytosol] + Sodium [cytosol]
   Genes: ERR1022427.contigs.RAST.CDS.2950

64. H2O Transport via Diffusion (H2Ot)
   H2O [extracellular space] <-> H2O [cytosol]

65. Heme transport via ABC system (HEMEti), EC 3.6.3.41
   ATP [cytosol] + H2O [cytosol] + Protoheme [extracellular space] -> ADP [cytosol] + H+ [cytosol] + Protoheme [cytosol] + phosphate [cytosol]

66. hexanesulfonate transport via ABC system (HEXSabc)
   ATP [cytosol] + H2O [cytosol] + hexanesulfonate [extracellular space] -> ADP [cytosol] + H+ [cytosol] + hexanesulfonate [cytosol] + phosphate [cytosol]
   Genes: ERR1022427.contigs.RAST.CDS.2599 and unknown genes

67. Mercury (Hg+2) ABC transporter (HG2abc)
   ATP [cytosol] + H2O [cytosol] + Hg2+ [cytosol] -> ADP [cytosol] + H+ [cytosol] + Hg2+ [extracellular space] + phosphate [cytosol]
   Genes: ERR1022427.contigs.RAST.CDS.242 or ERR1022427.contigs.RAST.CDS.1665 or ERR1022427.contigs.RAST.CDS.2988 or ERR1022427.contigs.RAST.CDS.3003

68. L-histidine reversible transport via proton symport (HISt2r)
   H+ [extracellular space] + L-histidine [extracellular space] <-> H+ [cytosol] + L-histidine [cytosol]

69. Hypoxanthine Transport (HYXNt)
   Hypoxanthine [extracellular space] <-> Hypoxanthine [cytosol]
   Genes: ERR1022427.contigs.RAST.CDS.137

70. L-isoleucine reversible transport via proton symport (ILEt2r)
   H+ [extracellular space] + L-isoleucine [extracellular space] <-> H+ [cytosol] + L-isoleucine [cytosol]

71. isethionate transport via ABC system (ISETACabc)
   ATP [cytosol] + H2O [cytosol] + Isethionic acid [extracellular space] -> ADP [cytosol] + H+ [cytosol] + Isethionic acid [cytosol] + phosphate [cytosol]
   Genes: unknown genes and ERR1022427.contigs.RAST.CDS.2599

72. lactose transport via ABC system (import) (LCTSabc)
   ATP [cytosol] + H2O [cytosol] + Lactose [extracellular space] -> ADP [cytosol] + H+ [cytosol] + Lactose [cytosol] + phosphate [cytosol]

73. L-cysteate transport via ABC system (LCYSTabc)
   L-cysteate(1-) [extracellular space] + ATP [cytosol] + H2O [cytosol] -> L-cysteate(1-) [cytosol] + ADP [cytosol] + H+ [cytosol] + phosphate [cytosol]
   Genes: ERR1022427.contigs.RAST.CDS.2599 and unknown genes

74. L-leucine reversible transport via proton symport (LEUt2r)
   H+ [extracellular space] + L-leucine [extracellular space] <-> H+ [cytosol] + L-leucine [cytosol]

75. L-lysine reversible transport via proton symport (LYSt2r)
   H+ [extracellular space] + L-lysine [extracellular space] <-> H+ [cytosol] + L-lysine [cytosol]

76. L-Lactate Reversible Transport via Proton Symport (L_LACt2r)
   H+ [extracellular space] + L-lactate [extracellular space] <-> H+ [cytosol] + L-lactate [cytosol]

77. maltohexaose transport via ABC system (MALTHXabc)
   ATP [cytosol] + H2O [cytosol] + Maltohexaose [extracellular space] -> ADP [cytosol] + H+ [cytosol] + Maltohexaose [cytosol] + phosphate [cytosol]
   Genes: ERR1022427.contigs.RAST.CDS.402

78. Maltotriose transport via ABC system (MALTTRabc), EC 3.6.3
   ATP [cytosol] + H2O [cytosol] + maltotriose [extracellular space] -> ADP [cytosol] + H+ [cytosol] + maltotriose [cytosol] + phosphate [cytosol]
   Genes: ERR1022427.contigs.RAST.CDS.402 and unknown genes

79. maltose transport via ABC system (MALTabc), EC 3.6.3.19
   ATP [cytosol] + H2O [cytosol] + Maltose [extracellular space] -> ADP [cytosol] + H+ [cytosol] + Maltose [cytosol] + phosphate [cytosol]
   Genes: ((ERR1022427.contigs.RAST.CDS.1699 or ERR1022427.contigs.RAST.CDS.1334) and (ERR1022427.contigs.RAST.CDS.1701 or ERR1022427.contigs.RAST.CDS.1336) and (ERR1022427.contigs.RAST.CDS.1335 or ERR1022427.contigs.RAST.CDS.1700)) or ERR1022427.contigs.RAST.CDS.2127 or (ERR1022427.contigs.RAST.CDS.402 and unknown genes

80. maltose transport via PEP:Pyr PTS (MALTpts)
   Maltose [extracellular space] + Phosphoenolpyruvate [cytosol] -> Maltose 6-phosphate [cytosol] + Pyruvate [cytosol]
   Genes: (ERR1022427.contigs.RAST.CDS.64 or ERR1022427.contigs.RAST.CDS.138) and ERR1022427.contigs.RAST.CDS.1066 and ERR1022427.contigs.RAST.CDS.1066 and unknown gene

81. mannotriose transport via ABC transporter (MANTRabc)
   ATP [cytosol] + H2O [cytosol] + mannotriose (beta-1,4) [extracellular space] -> ADP [cytosol] + H+ [cytosol] + mannotriose (beta-1,4) [cytosol] + phosphate [cytosol]

82. D-mannose transport via PEP:Pyr PTS (MANpts)
   D-Mannose [extracellular space] + Phosphoenolpyruvate [cytosol] -> D-Mannose 6-phosphate [cytosol] + Pyruvate [cytosol]
   Genes: unknown gene and (ERR1022427.contigs.RAST.CDS.138 or ERR1022427.contigs.RAST.CDS.64) and unknown genes

83. Melibiose transport in via symport, reversible (MELIBt2r)
   H+ [extracellular space] + Melibiose [extracellular space] <-> H+ [cytosol] + Melibiose [cytosol]
   Genes: ERR1022427.contigs.RAST.CDS.940

84. L-methionyl-L-alanine transport via ABC system (METALAabc)
   ATP [cytosol] + H2O [cytosol] + L-methionyl-L-alanine [extracellular space] -> ADP [cytosol] + H+ [cytosol] + L-methionyl-L-alanine [cytosol] + phosphate [cytosol]
   Genes: (ERR1022427.contigs.RAST.CDS.2116 or ERR1022427.contigs.RAST.CDS.3205 or ERR1022427.contigs.RAST.CDS.2228 or ERR1022427.contigs.RAST.CDS.730 or ERR1022427.contigs.RAST.CDS.862) or (ERR1022427.contigs.RAST.CDS.2230 or ERR1022427.contigs.RAST.CDS.732 or ERR1022427.contigs.RAST.CDS.860 or ERR1022427.contigs.RAST.CDS.3207) or (ERR1022427.contigs.RAST.CDS.861 or ERR1022427.contigs.RAST.CDS.3206 or ERR1022427.contigs.RAST.CDS.731 or ERR1022427.contigs.RAST.CDS.2117 or ERR1022427.contigs.RAST.CDS.2229) or (ERR1022427.contigs.RAST.CDS.2232 or ERR1022427.contigs.RAST.CDS.3204 or ERR1022427.contigs.RAST.CDS.734 or ERR1022427.contigs.RAST.CDS.2120 or ERR1022427.contigs.RAST.CDS.858)

85. L-methionine reversible transport via proton symport (METt2r)
   H+ [extracellular space] + L-methionine [extracellular space] <-> H+ [cytosol] + L-methionine [cytosol]

86. magnesium transport via ABC system (MG2abc), EC 3.6.3.2
   ATP [cytosol] + H2O [cytosol] + magnesium [extracellular space] -> ADP [cytosol] + H+ [cytosol] + magnesium [cytosol] + phosphate [cytosol]

87. Menaquinone secretion (menaquinone 7) (MK7te)
   Menaquinone 7 [extracellular space] -> Menaquinone 7 [cytosol]

88. mannitol transport via PEP:Pyr PTS (MNLpts)
   D-Mannitol [extracellular space] + Phosphoenolpyruvate [cytosol] -> D-Mannitol 1-phosphate [cytosol] + Pyruvate [cytosol]
   Genes: (ERR1022427.contigs.RAST.CDS.138 or ERR1022427.contigs.RAST.CDS.64) and unknown genes

89. manganese transport in via proton symport (MNt2)
   H+ [extracellular space] + Mn2+ [extracellular space] -> H+ [cytosol] + Mn2+ [cytosol]

90. MOPS transport via ABC system (MOPSabc)
   ATP [cytosol] + H2O [cytosol] + 3-(n-Morpholino)Propanesulfonic Acid [extracellular space] -> ADP [cytosol] + H+ [cytosol] + 3-(n-Morpholino)Propanesulfonic Acid [cytosol] + phosphate [cytosol]
   Genes: ERR1022427.contigs.RAST.CDS.2599 and unknown genes

91. methanesulfonate transport via ABC system (periplasm) (MSO3abc)
   ATP [cytosol] + H2O [cytosol] + methanesulfonate [extracellular space] -> ADP [cytosol] + H+ [cytosol] + methanesulfonate [cytosol] + phosphate [cytosol]
   Genes: ERR1022427.contigs.RAST.CDS.2599 and unknown genes

92. Nicotinic acid transport by proton symport reversible (NACt2r)
   H+ [cytosol] + Nicotinate [cytosol] <-> H+ [extracellular space] + Nicotinate [extracellular space]

93. Sodium Proton Antiporter (H:Na Is 1:1) (NAt3_1)
   H+ [extracellular space] + Sodium [cytosol] <-> H+ [cytosol] + Sodium [extracellular space]
   Genes: (ERR1022427.contigs.RAST.CDS.1705 or ERR1022427.contigs.RAST.CDS.1021 or ERR1022427.contigs.RAST.CDS.3319) or (unknown gene and (ERR1022427.contigs.RAST.CDS.3319 or ERR1022427.contigs.RAST.CDS.1021 or ERR1022427.contigs.RAST.CDS.1705))

94. Transport of Ammonium ion (NH4tb), EC 3.2.1.18
   Ammonium [extracellular space] <-> Ammonium [cytosol]

95. nitrate transport via ABC system (NO3abc)
   ATP [cytosol] + H2O [cytosol] + Nitrate [extracellular space] -> ADP [cytosol] + H+ [cytosol] + Nitrate [cytosol] + phosphate [cytosol]
   Genes: ERR1022427.contigs.RAST.CDS.2601

96. O2 transport in via diffusion (O2t5i)
   O2 [extracellular space] -> O2 [cytosol]

97. Lead (Pb+2) ABC transporter (PBt)
   ATP [cytosol] + H2O [cytosol] + Lead [cytosol] -> ADP [cytosol] + H+ [cytosol] + Lead [extracellular space] + phosphate [cytosol]
   Genes: ERR1022427.contigs.RAST.CDS.2988 or ERR1022427.contigs.RAST.CDS.3003 or ERR1022427.contigs.RAST.CDS.1665 or ERR1022427.contigs.RAST.CDS.242

98. phosphate transport via ABC system (PIabc), EC 3.6.3.27
   ATP [cytosol] + H2O [cytosol] + phosphate [extracellular space] -> ADP [cytosol] + H+ [cytosol] + 2 phosphate [cytosol]
   Genes: (ERR1022427.contigs.RAST.CDS.1084 or ERR1022427.contigs.RAST.CDS.1726) and (ERR1022427.contigs.RAST.CDS.1727 or ERR1022427.contigs.RAST.CDS.1083) and (ERR1022427.contigs.RAST.CDS.1724 or ERR1022427.contigs.RAST.CDS.1086) and (ERR1022427.contigs.RAST.CDS.1085 or ERR1022427.contigs.RAST.CDS.1725)

99. PIt7ir
   3 Sodium [extracellular space] + phosphate [extracellular space] -> 3 Sodium [cytosol] + phosphate [cytosol]
   Genes: ERR1022427.contigs.RAST.CDS.3289 or ERR1022427.contigs.RAST.CDS.2587 or ERR1022427.contigs.RAST.CDS.3379

100. Pantothenate transport via ECF transporter (PNTOabc)
   ATP [cytosol] + H2O [cytosol] + (R)-Pantothenate [extracellular space] -> ADP [cytosol] + H+ [cytosol] + phosphate [cytosol] + (R)-Pantothenate [cytosol]

101. Propionate transport via proton symport reversible (PPAt2r)
   H+ [cytosol] + Propionate [cytosol] <-> H+ [extracellular space] + Propionate [extracellular space]

102. L-Proline Reversible Transport via Proton Symport (PROt2r)
   H+ [extracellular space] + L-proline [extracellular space] <-> H+ [cytosol] + L-proline [cytosol]

103. Putrescine-ABC transport (PTRCabc), EC 3.6.3.31
   ATP [cytosol] + H2O [cytosol] + Putrescine [extracellular space] -> ADP [cytosol] + H+ [cytosol] + phosphate [cytosol] + Putrescine [cytosol]
   Genes: unknown genes and ERR1022427.contigs.RAST.CDS.2977 and ERR1022427.contigs.RAST.CDS.2976 and ERR1022427.contigs.RAST.CDS.2978

104. Pyridoxamine transport via ECF transporter (PYDAMabc)
   ATP [cytosol] + H2O [cytosol] + Pyridoxamine [extracellular space] -> ADP [cytosol] + H+ [cytosol] + phosphate [cytosol] + Pyridoxamine [cytosol]

105. raffinose transport via ABC system (import) (RAFFabc)
   ATP [cytosol] + H2O [cytosol] + Raffinose [extracellular space] -> ADP [cytosol] + H+ [cytosol] + phosphate [cytosol] + Raffinose [cytosol]

106. riboflavin transport in via proton symport reversible (RIBFLVt2r)
   H+ [extracellular space] + Riboflavin [extracellular space] <-> H+ [cytosol] + Riboflavin [cytosol]
   Genes: ERR1022427.contigs.RAST.CDS.322

107. salicin transport via PEP:Pyr PTS (SALCpts)
   Phosphoenolpyruvate [cytosol] + Salicin [extracellular space] -> Pyruvate [cytosol] + Salicin 6-phosphate [cytosol]
   Genes: unknown genes and (ERR1022427.contigs.RAST.CDS.138 or ERR1022427.contigs.RAST.CDS.64)

108. D sorbitol transport via PEPPyr PTS (SBTpts)
   Phosphoenolpyruvate [cytosol] + D-glucitol [extracellular space] -> Pyruvate [cytosol] + D-Sorbitol 6-phosphate [cytosol]
   Genes: unknown gene and (ERR1022427.contigs.RAST.CDS.138 or ERR1022427.contigs.RAST.CDS.64) and unknown genes

109. L-serine reversible transport via proton symport (SERt2r)
   H+ [extracellular space] + L-serine [extracellular space] <-> H+ [cytosol] + L-serine [cytosol]

110. sulfate transport in via proton symport (SO4t2)
   H+ [extracellular space] + sulfate [extracellular space] <-> H+ [cytosol] + sulfate [cytosol]
   Genes: ERR1022427.contigs.RAST.CDS.3267

111. spermidine transport via ABC system (SPMDabc), EC 3.6.3.31
   ATP [cytosol] + H2O [cytosol] + Spermidine [extracellular space] -> ADP [cytosol] + H+ [cytosol] + phosphate [cytosol] + Spermidine [cytosol]
   Genes: ERR1022427.contigs.RAST.CDS.2978 and ERR1022427.contigs.RAST.CDS.2976 and ERR1022427.contigs.RAST.CDS.2977 and unknown genes

112. stachyose transport via ABC system (import) (STYSabc)
   ATP [cytosol] + H2O [cytosol] + Stachyose [extracellular space] -> ADP [cytosol] + H+ [cytosol] + phosphate [cytosol] + Stachyose [cytosol]

113. succinate transport via proton symport (SUCCt2r)
   H+ [extracellular space] + Succinate [extracellular space] <-> H+ [cytosol] + Succinate [cytosol]

114. sucrose transport via PEP:Pyr PTS (SUCpts), EC 2.7.1.69
   Phosphoenolpyruvate [cytosol] + Sucrose [extracellular space] -> Pyruvate [cytosol] + Sucrose 6-phosphate [cytosol]
   Genes: (ERR1022427.contigs.RAST.CDS.64 or ERR1022427.contigs.RAST.CDS.138) and ERR1022427.contigs.RAST.CDS.2010 and unknown gene and ERR1022427.contigs.RAST.CDS.2010

115. sulfoacetate transport via ABC system (SULFACabc)
   ATP [cytosol] + H2O [cytosol] + sulfoacetate [extracellular space] -> ADP [cytosol] + H+ [cytosol] + phosphate [cytosol] + sulfoacetate [cytosol]
   Genes: ERR1022427.contigs.RAST.CDS.2599 and unknown genes

116. taurine transport via ABC system (TAURabc), EC 3.6.3.36
   ATP [cytosol] + H2O [cytosol] + Taurine [extracellular space] -> ADP [cytosol] + H+ [cytosol] + phosphate [cytosol] + Taurine [cytosol]
   Genes: (ERR1022427.contigs.RAST.CDS.2599 and unknown genes or ERR1022427.contigs.RAST.CDS.2601

117. Thiamine Transport in via Proton Antiport (THMt3)
   H+ [cytosol] + Thiamin [extracellular space] <-> H+ [extracellular space] + Thiamin [cytosol]

118. L-threonine reversible transport via proton symport (THRt2r)
   H+ [extracellular space] + L-threonine [extracellular space] <-> H+ [cytosol] + L-threonine [cytosol]

119. trehalose transport via PEP:Pyr PTS (TREpts), EC 2.7.1.69
   Phosphoenolpyruvate [cytosol] + Trehalose [extracellular space] -> Pyruvate [cytosol] + alpha,alpha-Trehalose 6-phosphate [cytosol]
   Genes: unknown gene and (ERR1022427.contigs.RAST.CDS.64 or ERR1022427.contigs.RAST.CDS.138) and unknown genes

120. L-tryptophan reversible transport via proton symport (TRPt2r)
   H+ [extracellular space] + L-tryptophan [extracellular space] <-> H+ [cytosol] + L-tryptophan [cytosol]

121. uracil transport in via proton symport (URAt2)
   H+ [extracellular space] + uracil [extracellular space] -> H+ [cytosol] + uracil [cytosol]

122. L-valine reversible transport via proton symport (VALt2r)
   H+ [extracellular space] + L-valine [extracellular space] <-> H+ [cytosol] + L-valine [cytosol]

123. xanthine transport in via proton symport (XANt2)
   H+ [extracellular space] + Xanthine [extracellular space] -> H+ [cytosol] + Xanthine [cytosol]
   Genes: ERR1022427.contigs.RAST.CDS.2831 or ERR1022427.contigs.RAST.CDS.2856

124. D-xylose transport via ABC system (XYLabc)
   ATP [cytosol] + H2O [cytosol] + aldehydo-D-xylose [extracellular space] -> ADP [cytosol] + H+ [cytosol] + phosphate [cytosol] + aldehydo-D-xylose [cytosol]
   Genes: unknown gene and ERR1022427.contigs.RAST.CDS.1145 and unknown gene

125. D-Xylose Reversible Transport (XYLt)
   aldehydo-D-xylose [extracellular space] <-> aldehydo-D-xylose [cytosol]
   Genes: ERR1022427.contigs.RAST.CDS.113 or ERR1022427.contigs.RAST.CDS.2196 or ERR1022427.contigs.RAST.CDS.1288 or ERR1022427.contigs.RAST.CDS.2195

126. zinc transport via ABC system (ZNabc), EC 3.6.3.5
   ATP [cytosol] + H2O [cytosol] + Zinc [extracellular space] -> ADP [cytosol] + H+ [cytosol] + phosphate [cytosol] + Zinc [cytosol]
   Genes: ERR1022427.contigs.RAST.CDS.3163 and unknown genes

127. Major Facilitator (Mfs) Tcdb:2.A.18.6.3 (r1144)
   L-glutamate [extracellular space] + Sodium [extracellular space] -> L-glutamate [cytosol] + Sodium [cytosol]
   Genes: ERR1022427.contigs.RAST.CDS.785

128. Y+Lat2 Utilized Transport (r1667)
   L-arginine [extracellular space] + Ornithine [cytosol] <-> L-arginine [cytosol] + Ornithine [extracellular space]
   Genes: ERR1022427.contigs.RAST.CDS.395

129. Major Facilitator(MFS) TCDB:2.A.1.14.6 (r2137)
   Chloride [extracellular space] <-> Chloride [cytosol]
   Genes: ERR1022427.contigs.RAST.CDS.1734

130. Copper transport via ABC system (Cuabc), EC 3.6.3.4
   ATP [cytosol] + Cu2+ [extracellular space] + H2O [cytosol] -> ADP [cytosol] + Cu2+ [cytosol] + H+ [cytosol] + phosphate [cytosol]
   Genes: ERR1022427.contigs.RAST.CDS.242 or ERR1022427.contigs.RAST.CDS.1665 or ERR1022427.contigs.RAST.CDS.2988 or ERR1022427.contigs.RAST.CDS.3003

131. Copper export via ATPase (Cut1), EC 3.6.3, 3.6.3.4
   ATP [cytosol] + Cu2+ [cytosol] + H2O [cytosol] -> ADP [cytosol] + Cu2+ [extracellular space] + H+ [cytosol] + phosphate [cytosol]
   Genes: ERR1022427.contigs.RAST.CDS.242 or ERR1022427.contigs.RAST.CDS.1665 or ERR1022427.contigs.RAST.CDS.2988 or ERR1022427.contigs.RAST.CDS.3003

132. potassium transport via uniport reversible (facilitated diffusion) (Kt1r)
   potassium [extracellular space] <-> potassium [cytosol]

133. potassium proton antiporter irreversible (Kt3)
   H+ [extracellular space] + potassium [cytosol] -> H+ [cytosol] + potassium [extracellular space]
   Genes: (ERR1022427.contigs.RAST.CDS.301 or ERR1022427.contigs.RAST.CDS.1036) or (ERR1022427.contigs.RAST.CDS.300 or ERR1022427.contigs.RAST.CDS.1037)

134. D-ribose transport out via ABC system (RIBABCte)
   ATP [cytosol] + H2O [cytosol] + D-ribose [cytosol] -> ADP [cytosol] + H+ [cytosol] + phosphate [cytosol] + D-ribose [extracellular space]
   Genes: unknown gene and ERR1022427.contigs.RAST.CDS.2044 and ERR1022427.contigs.RAST.CDS.2696 and unknown gene

135. D-ribose transport via ABC system (RIBabc), EC 3.6.3.17
   ATP [cytosol] + H2O [cytosol] + D-ribose [extracellular space] -> ADP [cytosol] + H+ [cytosol] + phosphate [cytosol] + D-ribose [cytosol]
   Genes: ERR1022427.contigs.RAST.CDS.2044 and ERR1022427.contigs.RAST.CDS.2696 and unknown genes